Urate degradation in Testicularia cyperi

Class: Purine metabolism. Proteins placed by automatic annotation (unreviewed entries).

Sub-pathway: (S)-allantoin from urate
Step 1 of 3: factor independent urate hydroxylase (EC 1.7.3.3). Genes: BCV70DRAFT_49132 (A0A317XJT0)
  urate + O2 + H2O = 5-hydroxyisourate + H2O2 [RHEA:21368]
